One subsystem of Minicystis-rosea (paromita98/RECONSTRUCTION-OF-GENOME-SCALE-METABOLIC-MODEL), a genome-scale metabolic model of Minicystis rosea: 15 reactions and 9 genes.

reaction | equation | compartment | EC | gene rule | PMID
acetyl-CoA:L-serine O-acetyltransferase | Acetyl-CoA + L-Serine → CoA + O-Acetyl-L-serine | cytosol | 2.3.1.30 | - | -
O3-acetyl-L-serine:hydrogen-sulfide 2-amino-2-carboxyethyltransferase | O-Acetyl-L-serine + H2S → Acetate + L-Cysteine | cytosol | 2.5.1.47 | NZ_CP016211_1_445820_444930 or NZ_CP016211_1_7557097_7556162 or NZ_CP016211_1_7750677_7749769 or NZ_CP016211_1_9797325_9798239 | -
O3-Acetyl-L-serine acetate-lyase (adding hydrogen sulfide) | H2S2O3 + O-Acetyl-L-serine ⇌ H+ + Acetate + S-sulfocysteine | cytosol | 2.5.1.47 | NZ_CP016211_1_445820_444930 or NZ_CP016211_1_7557097_7556162 or NZ_CP016211_1_7750677_7749769 or NZ_CP016211_1_9797325_9798239 | -
cysteine synthase (Selenide) | O-Acetyl-L-serine + Selenide ⇌ H+ + Acetate + L-Selenocysteine | cytosol | 2.5.1.47 | NZ_CP016211_1_445820_444930 or NZ_CP016211_1_7557097_7556162 or NZ_CP016211_1_7750677_7749769 or NZ_CP016211_1_9797325_9798239 | -
L-Cysteine hydrogen-sulfide-lyase (deaminating; pyruvate-forming) | H2O + L-Cysteine → Pyruvate + H+ + NH3 + H2S | cytosol | 4.4.1.1, 4.2.1.15 | NZ_CP016211_1_13110955_13112073 or NZ_CP016211_1_5854424_5853300 or NZ_CP016211_1_9804865_9805869 | -
L-Cystine L-Cysteine-lyase (deaminating) | H2O + L-Cystine ⇌ Pyruvate + NH3 + Thiocysteine | cytosol | 4.4.1.1, 4.2.1.15 | NZ_CP016211_1_13110955_13112073 or NZ_CP016211_1_5854424_5853300 or NZ_CP016211_1_9804865_9805869 | -
O3-Acetyl-L-serine acetate-lyase (adding hydrogen sulfide) | O-Acetyl-L-serine + Selenide → H+ + Acetate + Selenocysteine | cytosol | 2.5.1.47 | NZ_CP016211_1_445820_444930 or NZ_CP016211_1_7557097_7556162 or NZ_CP016211_1_7750677_7749769 or NZ_CP016211_1_9797325_9798239 | -
O3-acetyl-L-serine:thiosulfate 2-amino-2-carboxyethyltransferase (reducing, L-cysteine-forming) | H2S2O3 + O-Acetyl-L-serine + trdrd → H+ + Acetate + Sulfite + L-Cysteine + trdox | cytosol | 2.5.1.47 | NZ_CP016211_1_13110910_13112079 or NZ_CP016211_1_445820_444930 or NZ_CP016211_1_7557097_7556162 or NZ_CP016211_1_7750677_7749769 or NZ_CP016211_1_9797325_9798239 | -
Cystathionine L-homocysteine-lyase (deaminating) | H2O + Cystathionine → Pyruvate + NH3 + Homocysteine | cytosol | 4.4.1.13, 4.4.1.6, 4.4.1.8 | NZ_CP016211_1_13110910_13112079 | -
5-Methyltetrahydropteroyltri-L-glutamate:L-homocysteine S-methyltransferase | Homocysteine + 5-Methyltetrahydropteroyltri-L-glutamate → L-Methionine + Tetrahydropteroyltri-L-glutamate | cytosol | 2.1.1.14 | - | -
5-methyltetrahydropteroyltri-L-glutamate:L-selenohomocysteine Se-methyltransferase | 5-Methyltetrahydropteroyltri-L-glutamate + Selenohomocysteine ⇌ Tetrahydropteroyltri-L-glutamate + Selenomethionine | cytosol | 2.1.1.13 | NZ_CP016211_1_8143512_8147219 | -
Selenocystathionine L-homocysteine-lyase (deaminating) | H2O + Selenocystathionine → Pyruvate + NH3 + Selenohomocysteine | cytosol | 4.4.1.13, 4.4.1.6, 4.4.1.8 | NZ_CP016211_1_13110910_13112079 | -
S-Alkyl-L-cysteine alkylthiol-lyase (deaminating) | H+ + H2O + S-Alkyl-L-cysteine → Pyruvate + NH3 + Alkyl thiol | cytosol | 4.4.1.13, 4.4.1.6, 4.4.1.8 | NZ_CP016211_1_13110910_13112079 | -
RS-CH2-CH(NH3+)COO- thiol-lyase (deaminating) | H+ + H2O + S-Aryl-L-cysteine → Pyruvate + NH3 + RSH | cytosol | 4.4.1.13, 4.4.1.6, 4.4.1.8 | NZ_CP016211_1_13110910_13112079 | -
L-cystathionine L-homocysteine-lyase (deaminating; pyruvate-forming) | H2O + (2R)-2-azaniumyl-4-{[(2R)-2-azaniumyl-2-carboxylatoethyl]sulfanyl}butanoate → Pyruvate + NH3 + Homocysteine | cytosol | 4.4.1.13, 4.4.1.6, 4.4.1.8 | NZ_CP016211_1_13110910_13112079 | -

Subsystem: seleno-amino acid biosynthesis (plants)